Solute transport > carrier-mediated transport > CDF superfamily > CaCA family > cation antiporter (CAX)
Populus trichocarpa, MapMan bin assignment (PLAZA 5.0)

Identifier: 24.2.9.1.1
Parent bin: Solute transport > carrier-mediated transport > CDF superfamily > CaCA family

Genes assigned to this bin (7):
- LOC18102801 (vacuolar cation/proton exchanger 3)
- LOC18103550 (vacuolar cation/proton exchanger 5)
- LOC7457660 (vacuolar cation/proton exchanger 2)
- LOC7466070 (vacuolar cation/proton exchanger 3)
- LOC7478533 (vacuolar cation/proton exchanger 3)
- LOC7481478 (vacuolar cation/proton exchanger 3)
- LOC7487317 (vacuolar cation/proton exchanger 3)
